Organism: Emergencia timonensis CE91-St48, genome GCF_022845775.1 (Clostridia); 19 of 24 orthologous groups of one pathway present.

- CysG, Uroporphyrinogen-III C-methyltransferase (COG0007; EC 2.1.1.107): MWM00_RS10440 (WP_118334635.1, 487 aa)
  uroporphyrinogen III + 2 S-adenosyl-L-methionine = precorrin-2 + 2 S-adenosyl-L-homocysteine + H(+)
- CobF, Precorrin-2 methylase (COG2243; EC 2.1.1.130): MWM00_RS10480 (WP_118334621.1, 228 aa)
  precorrin-2 + S-adenosyl-L-methionine = precorrin-3A + S-adenosyl-L-homocysteine + H(+)
- CobJ, Precorrin-3B methylase (COG1010; EC 2.1.1.131): MWM00_RS10460 (WP_118334624.1, 243 aa)
  precorrin-3B + S-adenosyl-L-methionine = precorrin-4 + S-adenosyl-L-homocysteine + 3 H(+)
- CobM, Precorrin-4 methylase (COG2875; EC 2.1.1.133;EC 2.1.1.271): MWM00_RS10475 (WP_067541590.1, 249 aa)
  precorrin-4 + S-adenosyl-L-methionine = precorrin-5 + S-adenosyl-L-homocysteine; Co-precorrin-4 + S-adenosyl-L-methionine = Co-precorrin-5A + S-adenosyl-L-homocysteine + H(+)
- CobK, Precorrin-6x reductase (COG2099; EC 1.3.1.54): MWM00_RS10455 (WP_118334627.1, 280 aa)
  precorrin-6B + NADP(+) = precorrin-6A + NADPH + 2 H(+)
- CobL, Precorrin-6B methylase 1 (COG2241; EC 2.1.1.132): MWM00_RS10420 (WP_118334641.1, 400 aa)
  precorrin-6B + 2 S-adenosyl-L-methionine = precorrin-8X + 2 S-adenosyl-L-homocysteine + CO2 + 3 H(+)
- CobL, Precorrin-6B methylase 2 (COG2242; EC 2.1.1.132): MWM00_RS01750 (WP_067534739.1, 304 aa), MWM00_RS10420 (WP_118334641.1, 400 aa)
  precorrin-6B + 2 S-adenosyl-L-methionine = precorrin-8X + 2 S-adenosyl-L-homocysteine + CO2 + 3 H(+)
- CobH, Precorrin-8X methylmutase CbiC/CobH (COG2082; EC 5.4.99.61): MWM00_RS10390 (WP_118334656.1, 208 aa)
  precorrin-8X + 3 H(+) = hydrogenobyrinate
- CobB, Cobyrinic acid a,c-diamide synthase (COG1797; EC 6.3.5.9;EC6.3.5.11): MWM00_RS10415 (WP_118334644.1, 456 aa)
  hydrogenobyrinate + 2 L-glutamine + 2 ATP + 2 H2O = hydrogenobyrinate a,c-diamide + 2 L-glutamate + 2 ADP + 2 phosphate + 2 H(+); cob(II)yrinate + 2 L-glutamine + 2 ATP + 2 H2O = cob(II)yrinate a,c diamide + 2 L-glutamate + 2 ADP + 2 phosphate + 2 H(+)
- BtuR, ATP:corrinoid adenosyltransferase (COG2109; EC 2.5.1.17): MWM00_RS10395 (WP_067541619.1, 178 aa)
  (1) 2 cob(II)alamin + reduced [electron-transfer flavoprotein] + 2 ATP = 2 adenosylcob(III)alamin + 2 triphosphate + oxidized [electron-transfer flavoprotein] + 3 H(+). (2) 2 cob(II)yrinate a,c diamide + reduced [electron-transfer flavoprotein] + 2 ATP = 2 adenosylcob(III)yrinate a,c-diamide + 2 triphosphate + oxidized [electron-transfer flavoprotein] + 3 H(+)
- PduO, Cob(II)alamin adenosyltransferase (COG2096; EC 2.5.1.17): MWM00_RS03600 (WP_067535711.1, 190 aa), MWM00_RS18015 (WP_067532578.1, 173 aa)
  (1) 2 cob(II)alamin + reduced [electron-transfer flavoprotein] + 2 ATP = 2 adenosylcob(III)alamin + 2 triphosphate + oxidized [electron-transfer flavoprotein] + 3 H(+). (2) 2 cob(II)yrinate a,c diamide + reduced [electron-transfer flavoprotein] + 2 ATP = 2 adenosylcob(III)yrinate a,c-diamide + 2 triphosphate + oxidized [electron-transfer flavoprotein] + 3 H(+)
- CobQ, Cobyric acid synthase (COG1492; EC 6.3.5.10): MWM00_RS10400 (WP_118334653.1, 484 aa)
  adenosylcob(III)yrinate a,c-diamide + 4 L-glutamine + 4 ATP + 4 H2O = adenosylcob(III)yrate + 4 L-glutamate + 4 ADP + 4 phosphate + 4 H(+)
- CbiB, Cobalamin biosynthesis protein CobD/CbiB (COG1270; EC 6.3.1.10): MWM00_RS10410 (WP_118334647.1, 321 aa)
  (1) (R)-1-aminopropan-2-yl phosphate + adenosylcob(III)yrate + ATP = adenosylcob(III)inamide phosphate + ADP + phosphate + H(+). (2) (R)-1-aminopropan-2-ol + adenosylcob(III)yrate + ATP = adenosylcob(III)inamide + ADP + phosphate + H(+)
- CobU, Adenosyl cobinamide kinase/adenosyl cobinamide phosphate guanylyltransferase (COG2087; EC 2.7.7.62;EC 2.7.1.156): MWM00_RS19440 (WP_118336575.1, 126 aa), MWM00_RS19450 (WP_067533239.1, 180 aa)
  adenosylcob(III)inamide phosphate + GTP + H(+) = adenosylcob(III)inamide-GDP + diphosphate; (1) adenosylcob(III)inamide + GTP = adenosylcob(III)inamide phosphate + GDP + H(+). (2) adenosylcob(III)inamide + ATP = adenosylcob(III)inamide phosphate + ADP + H(+)
- CobS, Cobalamin synthase CobS (adenosylcobinamide-GDP ribazoletransferase) (COG0368; EC 2.7.8.26): MWM00_RS19445 (WP_067533236.1, 251 aa)
  (1) alpha-ribazole + adenosylcob(III)inamide-GDP = adenosylcob(III)alamin + GMP + H(+). (2) alpha-ribazole 5'-phosphate + adenosylcob(III)inamide-GDP = adenosylcob(III)alamin 5'-phosphate + GMP + H(+)
- SirB, Sirohydrochlorin ferrochelatase (COG2138; EC 4.99.1.3): MWM00_RS10425 (WP_067541607.1, 118 aa)
  (1) Co-sirohydrochlorin + 2 H(+) = sirohydrochlorin + Co(2+). (2) Co-precorrin-2 + 3 H(+) = precorrin-2 + Co(2+)
- CbiG, Cobalt-precorrin 5A hydrolase (COG2073; EC 3.7.1.12): MWM00_RS10470 (WP_067541591.1, 332 aa)
  Co-precorrin-5A + H2O = Co-precorrin-5B + acetaldehyde + H(+)
- CbiD, Cobalt-precorrin-5B methyltransferase (COG1903; EC 2.1.1.195): MWM00_RS10485 (WP_118334618.1, 378 aa)
  Co-precorrin-5B + S-adenosyl-L-methionine = Co-precorrin-6A + S-adenosyl-L-homocysteine
- CobT, NaMN:DMB phosphoribosyltransferase (COG2038; EC 2.4.2.21): MWM00_RS19455 (WP_118336576.1, 377 aa)
  5,6-dimethylbenzimidazole + nicotinate beta-D-ribonucleotide = alpha-ribazole 5'-phosphate + nicotinate + H(+)
Not found in this genome: CobN (COG1429), CobT2 (COG4547), CobY (COG2266), CbiK (COG4822), CbiZ (COG1865)

Pathway or system: Cobalamine/B12 biosynthesis.
